Organism: Ralstonia solanacearum IPO1609. Proteins placed by automatic annotation (unreviewed entries).

Sub-pathway: 2-dehydro-3-deoxy-D-gluconate from pectin
Step 1 of 5: pectinesterase (EC 3.1.1.11). Genes: pme (RSIPO_03115, A0A7U7PQ01)
  [(1->4)-alpha-D-galacturonosyl methyl ester](n) + n H2O = [(1->4)-alpha-D-galacturonosyl](n) + n methanol + n H(+) [RHEA:22380]

Pathway: pectin degradation (glycan metabolism) in Ralstonia solanacearum IPO1609.
